# Photosynthesis > photophosphorylation > photosystem II > assembly > regulatory protein (Psb27)

Organism: Actinidia chinensis
Source: MapMan bin assignment (PLAZA 5.0)

Genes assigned to this bin (2):
- Actinidia09875
- Actinidia11067

Identifier: 1.1.1.3.8
Parent bin: Photosynthesis > photophosphorylation > photosystem II > assembly
